D-tagatose 6-phosphate degradation in Photorhabdus stackebrandtii

Class: Carbohydrate metabolism. Proteins placed by automatic annotation (unreviewed entries).

Other members. Genes: C5470_18505 (A0A7X5QPL7), C5470_18475 (A0A7X5TNG6)
